DTTP biosynthesis in Sulfuracidifex metallicus DSM 6482 = JCM 9184

Class: Pyrimidine metabolism. Proteins placed by automatic annotation (unreviewed entries).

Member: thymidylate synthase (FAD) (EC 2.1.1.148). Genes: thyX (GC250_02525, A0A6A9QI58)
  dUMP + (6R)-5,10-methylene-5,6,7,8-tetrahydrofolate + NADPH + H(+) = dTMP + (6S)-5,6,7,8-tetrahydrofolate + NADP(+) [RHEA:29043]
